Organism: Gloeobacter kilaueensis JS1. Proteins placed by automatic annotation (unreviewed entries).

Sub-pathway: L-tryptophan from chorismate
Step 1 of 5: anthranilate synthase (EC 4.1.3.27). Genes: trpE (GKIL_3302, U5QKZ4)
  chorismate + L-glutamine = anthranilate + pyruvate + L-glutamate + H(+) [RHEA:21732]
Step 2 of 5: anthranilate phosphoribosyltransferase (EC 2.4.2.18). Genes: trpD (GKIL_4143, U5QRZ3)
  N-(5-phospho-beta-D-ribosyl)anthranilate + diphosphate = 5-phospho-alpha-D-ribose 1-diphosphate + anthranilate [RHEA:11768]
Step 3 of 5: phosphoribosylanthranilate isomerase (EC 5.3.1.24). Genes: trpF (GKIL_2125, U5QHH6)
  N-(5-phospho-beta-D-ribosyl)anthranilate = 1-(2-carboxyphenylamino)-1-deoxy-D-ribulose 5-phosphate [RHEA:21540]
Step 4 of 5: indole-3-glycerol-phosphate synthase (EC 4.1.1.48). Genes: trpC (GKIL_1989, U5QKM6)
  1-(2-carboxyphenylamino)-1-deoxy-D-ribulose 5-phosphate + H(+) = (1S,2R)-1-C-(indol-3-yl)glycerol 3-phosphate + CO2 + H2O [RHEA:23476]
Step 5 of 5: tryptophan synthase (EC 4.2.1.20). Genes: trpB (GKIL_4306, U5QNI7), trpA (GKIL_3214, U5QP79)
  (1S,2R)-1-C-(indol-3-yl)glycerol 3-phosphate + L-serine = D-glyceraldehyde 3-phosphate + L-tryptophan + H2O [RHEA:10532]

Pathway: L-tryptophan biosynthesis (amino-acid biosynthesis) in Gloeobacter kilaueensis JS1.
